Organism: Paracoccus tegillarcae. Proteins placed by automatic annotation (unreviewed entries).

Other members. Genes: efp (CUV01_05580, A0A2K9EDB3)

Pathway: polypeptide chain elongation (protein biosynthesis) in Paracoccus tegillarcae.
